L-leucine degradation in Beauveria brongniartii RCEF 3172

Class: Amino-acid degradation. Proteins placed by automatic annotation (unreviewed entries).

Sub-pathway: (S)-3-hydroxy-3-methylglutaryl-CoA from 3-isovaleryl-CoA
Step 2 of 3: methylcrotonoyl-CoA carboxylase (EC 6.4.1.4). Genes: BBO_09293 (A0A166VZD3)
  3-methylbut-2-enoyl-CoA + hydrogencarbonate + ATP = 3-methyl-(2E)-glutaconyl-CoA + ADP + phosphate + H(+) [RHEA:13589]
